Organism: Homo sapiens
Evidence: text mining, prediction, high-throughput screens or automatic expansion of pathway diagrams; not curated as such by hand

Text-mined or predicted regulation:
- EPAS1 (Endothelial PAS domain-containing protein 1) regulates transcription of [this gene product] [PAZAR, DoRothEA confidence D; PMID 20061373]
- Transcription factors without a cited paper, each regulates transcription of [this gene product]: ARID2, ATF4, CXXC4, E2F7, ETV4, FOXP2, HBP1, HMGN3, KDM5B, MBD3, MXI1, SP4, TGIF2, USF1, USF2, ZEB1, ZHX2 [ReMap, DoRothEA confidence D]; CEBPA, CTCF, EGR1, FOS, FOXA1, GATA2, GATA3, HNF4A, STAT1, TP53, ZNF263 [PAZAR, DoRothEA confidence D]; EP300, SUZ12 [ENCODE-distal]; TFAP2C [JASPAR, PAZAR, DoRothEA confidence C]

Target: STC2
Identifier: O76061
Protein name: Stanniocalcin-2